# Protein biosynthesis > translation elongation > eEF1 aminoacyl-tRNA binding factor activity > aminoacyl-tRNA binding factor (eEF1A)

Organism: Carpinus fangiana
Source: MapMan bin assignment (PLAZA 5.0)

Genes assigned to this bin (5):
- Cfa026016
- Cfa021050
- Cfa011359
- Cfa014935
- Cfa014934

Identifier: 17.5.1.1
Parent bin: Protein biosynthesis > translation elongation > eEF1 aminoacyl-tRNA binding factor activity
